Organism: Desulfotomaculum nigrificans CO-1-SRB, genome GCF_000214435.1 (Clostridia); 8 of 16 orthologous groups of one pathway present.

- LeuB, Isocitrate dehydrogenase (COG0473; EC 1.1.1.42): DESCA_RS01510 (WP_003544151.1, 356 aa), DESCA_RS08900 (WP_003543244.1, 332 aa)
  D-threo-isocitrate + NADP(+) = 2-oxoglutarate + CO2 + NADPH
- SucD, Succinyl-CoA synthetase, alpha subunit (COG0074; EC 6.2.1.5): DESCA_RS06940 (WP_013810121.1, 290 aa)
  succinate + ATP + CoA = succinyl-CoA + ADP + phosphate
- SucC, Succinyl-CoA synthetase, beta subunit (COG0045; EC 6.2.1.5): DESCA_RS06935 (WP_013810120.1, 379 aa)
  succinate + ATP + CoA = succinyl-CoA + ADP + phosphate
- SdhA, Succinate dehydrogenase, flavoprotein subunit (COG1053; EC 1.3.5.1): DESCA_RS07225 (WP_003540866.1, 605 aa), DESCA_RS12160 (WP_003539986.1, 624 aa)
  a quinone + succinate = fumarate + a quinol
- SdhB/FrdB, Succinate dehydrogenase, Fe-S protein subunit (COG0479; EC 1.3.5.1): DESCA_RS07220 (WP_013810153.1, 242 aa)
  a quinone + succinate = fumarate + a quinol
- TtdA, Fumarate hydratase class I, N-terminal domain (COG1951; EC 4.2.1.2): DESCA_RS07245 (WP_003540851.1, 283 aa)
  (S)-malate = fumarate + H2O
- FumA, Fumarate hydratase class I, C-terminal domain (COG1838; EC 4.2.1.2): DESCA_RS07240 (WP_013810156.1, 184 aa)
  (S)-malate = fumarate + H2O
- Mdh, Malate dehydrogenase (COG0039; EC 1.1.1.37): DESCA_RS02855 (WP_013809678.1, 315 aa), DESCA_RS07215 (WP_003540870.1, 309 aa)
  (S)-malate + NAD(+) = oxaloacetate + NADH + H(+)
Not found in this genome: GltA (COG0372), AcnA (COG1048), AcnB (COG1049), Icd (COG0538), IcdM (COG2838), SucA (COG0567), FumC (COG0114), AllD (COG2055)

Pathway or system: TCA cycle.
